Purine synthesis in Enterococcus faecium ERR2221309
Subsystem of AGORA2 Enterococcus faecium ERR2221309, a genome-scale metabolic model of Enterococcus faecium ERR2221309, version 2.01. It holds 11 reactions and 12 genes.

1. adenylsuccinate lyase (ADSL1r), EC 4.3.2.2
   N6-(1,2-Dicarboxyethyl)-AMP <=> AMP + Fumarate  (cytosol)
   Genes: ERR2221309.contigs.RAST.CDS.1668

2. adenylosuccinate lyase (ADSL2r), EC 4.3.2.2
   (S)-2-[5-Amino-1-(5-phospho-D-ribosyl)imidazole-4-carboxamido]succinate <=> 5-Amino-1-(5-Phospho-D-ribosyl)imidazole-4-carboxamide + Fumarate  (cytosol)
   Genes: ERR2221309.contigs.RAST.CDS.1668

3. Phosphoribosylaminoimidazolecarboxamide Formyltransferase (AICART), EC 2.1.2.3
   10-Formyltetrahydrofolate + 5-Amino-1-(5-Phospho-D-ribosyl)imidazole-4-carboxamide <=> 5-Formamido-1-(5-phospho-D-ribosyl)imidazole-4-carboxamide + 5,6,7,8-Tetrahydrofolate  (cytosol)
   Genes: ERR2221309.contigs.RAST.CDS.217 and ERR2221309.contigs.RAST.CDS.217

4. IMP Cyclohydrolase (IMPC), EC 2.1.2.3, 3.5.4.10
   H2O + IMP <=> 5-Formamido-1-(5-phospho-D-ribosyl)imidazole-4-carboxamide  (cytosol)
   Genes: ERR2221309.contigs.RAST.CDS.217 and ERR2221309.contigs.RAST.CDS.217

5. Glutamine Phosphoribosyldiphosphate Amidotransferase (GLUPRT), EC 2.4.2.14
   L-glutamine + H2O + 5-Phospho-alpha-D-ribose 1-diphosphate => L-glutamate + Diphosphate + 5-Phospho-beta-D-ribosylamine  (cytosol)
   Genes: ERR2221309.contigs.RAST.CDS.214

6. phosphoribosylglycinamide synthetase (PRAGS), EC 6.3.4.13
   ATP + Glycine + 5-Phospho-beta-D-ribosylamine => ADP + N1-(5-Phospho-D-ribosyl)glycinamide + H+ + phosphate  (cytosol)
   Genes: ERR2221309.contigs.RAST.CDS.218

7. phosphoribosylglycinamide formyltransferase, irreversible (GARFTi), EC 2.1.2.2
   10-Formyltetrahydrofolate + N1-(5-Phospho-D-ribosyl)glycinamide => N2-Formyl-N1-(5-phospho-D-ribosyl)glycinamide + H+ + 5,6,7,8-Tetrahydrofolate  (cytosol)
   Genes: ERR2221309.contigs.RAST.CDS.216

8. Phosphoribosylformylglycinamidine Synthase (PRFGS), EC 6.3.5.3
   ATP + N2-Formyl-N1-(5-phospho-D-ribosyl)glycinamide + L-glutamine + H2O => ADP + 2-(Formamido)-N1-(5-phospho-D-ribosyl)acetamidine + L-glutamate + H+ + phosphate  (cytosol)
   Genes: ERR2221309.contigs.RAST.CDS.212 and ERR2221309.contigs.RAST.CDS.213 and ERR2221309.contigs.RAST.CDS.211

9. phosphoribosylaminoimidazole synthase (PRAIS), EC 6.3.3.1
   ATP + 2-(Formamido)-N1-(5-phospho-D-ribosyl)acetamidine => ADP + 5-amino-1-(5-phospho-D-ribosyl)imidazole + 2 H+ + phosphate  (cytosol)
   Genes: ERR2221309.contigs.RAST.CDS.215

10. Phosphoribosylaminoimidazole carboxylase (AIRC4), EC 4.1.1.21
   5-amino-1-(5-phospho-D-ribosyl)imidazole + ATP + Bicarbonate => 5-amino-1-(5-phospho-D-ribosyl)imidazole-4-carboxylate + ADP + H+ + phosphate  (cytosol)
   Genes: ERR2221309.contigs.RAST.CDS.1666 and ERR2221309.contigs.RAST.CDS.1667

11. phosphoribosylaminoimidazolesuccinocarboxamide synthase (PRASCSi), EC 6.3.2.6
   5-amino-1-(5-phospho-D-ribosyl)imidazole-4-carboxylate + L-aspartate + ATP => (S)-2-[5-Amino-1-(5-phospho-D-ribosyl)imidazole-4-carboxamido]succinate + ADP + H+ + phosphate  (cytosol)
   Genes: ERR2221309.contigs.RAST.CDS.210